A KEGG organism pathway
Organism: Chlamydomonas reinhardtii (Eukaryotes > Plants > Green algae > Chlorophyceae)
Derived from the reference map by orthology, which does not show that the pathway is active here.
Only part of this genome's gene assignments is listed here.

## Reaction sequence 1
Step 1: D-Glucose 1-phosphate => UDP-glucose. UTP + D-Glucose 1-phosphate <=> Diphosphate + UDP-glucose (R00289, EC 2.7.7.9). Catalysed by UTP--glucose-1-phosphate uridylyltransferase: CHLRE_04g229700v5.
Step 2: UDP-glucose => Amylose. UDP-glucose + Amylose <=> UDP + Amylose (R00292, EC 2.4.1.242). Catalysed by granule-bound starch synthase: CHLRE_17g721500v5.
Step 3: From the substrate of step 1: D-Glucose 1-phosphate => ADP-glucose. ATP + D-Glucose 1-phosphate <=> Diphosphate + ADP-glucose (R00948, EC 2.7.7.27). Catalysed by glucose-1-phosphate adenylyltransferase: CHLRE_03g188250v5, CHLRE_07g331300v5, CHLRE_13g567950v5, CHLRE_16g683450v5.
Step 4: ADP-glucose => Amylose. ADP-glucose + Amylose <=> ADP + Amylose (R02421, EC 2.4.1.21, 2.4.1.242). Catalysed by starch synthase: CHLRE_03g185250v5, CHLRE_04g215150v5, CHLRE_06g282000v5, CHLRE_12g521700v5, CHLRE_16g663850v5, CHLRE_16g665800v5; granule-bound starch synthase: CHLRE_17g721500v5.
Step 5: Amylose <=> Starch (R02110, EC 2.4.1.18). Catalysed by 1,4-alpha-glucan branching enzyme: CHLRE_06g270100v5, CHLRE_06g289850v5, CHLRE_10g444700v5.

## Reaction sequence 2
Step 1: Starch => D-Glucose 1-phosphate. Starch + Orthophosphate <=> Amylose + D-Glucose 1-phosphate (R02111, EC 2.4.1.1). Catalysed by glycogen phosphorylase: CHLRE_07g336950v5, CHLRE_12g552200v5; 4-alpha-glucanotransferase: CHLRE_02g095126v5, CHLRE_03g181500v5.
Step 2: D-Glucose 1-phosphate <=> D-Glucose 6-phosphate (R08639, EC 5.4.2.2). Catalysed by phosphoglucomutase: CHLRE_01g012600v5, CHLRE_06g278210v5.

## Further reactions
* Starch => Maltodextrin. Starch + n H2O <=> (n+1) Maltodextrin (R11261, EC 3.2.1.68). Catalysed by isoamylase: CHLRE_03g155001v5, CHLRE_03g207713v5, CHLRE_17g698850v5.
* D-Glucose => D-Glucose 6-phosphate. ATP + D-Glucose <=> ADP + D-Glucose 6-phosphate (R00299, EC 2.7.1.1, 2.7.1.2). Catalysed by hexokinase: CHLRE_02g117500v5; glucokinase: CHLRE_01g032700v5.
* alpha,alpha-Trehalose => D-Glucose. alpha,alpha-Trehalose + H2O <=> 2 D-Glucose (R00010, EC 3.2.1.28). Catalysed by alpha,alpha-trehalase: CHLRE_03g195600v5.
* D-Glucose 6-phosphate <=> D-Fructose 6-phosphate (R00771, EC 5.3.1.9). Catalysed by glucose-6-phosphate isomerase: CHLRE_03g175400v5.
* UDP-glucose + D-Glucose 6-phosphate => alpha,alpha'-Trehalose 6-phosphate. UDP-glucose + alpha-D-Glucose 6-phosphate <=> UDP + alpha,alpha'-Trehalose 6-phosphate (R02737, EC 2.4.1.15). Catalysed by trehalose 6-phosphate synthase/phosphatase: CHLRE_06g278221v5, CHLRE_16g686200v5.
* alpha,alpha'-Trehalose 6-phosphate => alpha,alpha-Trehalose. alpha,alpha'-Trehalose 6-phosphate + H2O <=> alpha,alpha-Trehalose + Orthophosphate (R02778, EC 3.1.3.12). Catalysed by trehalose 6-phosphate phosphatase: CHLRE_12g497750v5; trehalose 6-phosphate synthase/phosphatase: CHLRE_06g278221v5, CHLRE_16g686200v5.
* Cellulose => Cellodextrin. Cellulose + H2O <=> Cellulose + Cellodextrin (R11307, EC 3.2.1.4). Catalysed by endoglucanase: CHLRE_06g270500v5, CHLRE_17g730550v5, CHLRE_17g730600v5.
* Cellodextrin <=> Cellobiose (R11308, EC 3.2.1.4). Catalysed by endoglucanase: CHLRE_06g270500v5, CHLRE_17g730550v5, CHLRE_17g730600v5.
* Starch <=> Dextrin + Maltose (R02112, EC 3.2.1.1, 3.2.1.2). Catalysed by alpha-amylase: CHLRE_08g362450v5, CHLRE_08g384750v5, CHLRE_08g385500v5; beta-amylase: CHLRE_06g270350v5, CHLRE_06g307150v5.
* Maltose => D-Glucose. Maltose + H2O <=> 2 D-Glucose (R00028, EC 3.2.1.20). Catalysed by alpha-glucosidase: CHLRE_03g194700v5.
* Maltose => D-Glucose + Amylose. Amylose + n D-Glucose <=> n Maltose (R05196, EC 2.4.1.25). Catalysed by 4-alpha-glucanotransferase: CHLRE_02g095126v5, CHLRE_03g181500v5.
* Maltodextrin => Maltose. Maltodextrin + H2O <=> Maltose (R11262, EC 3.2.1.1, 3.2.1.2). Catalysed by alpha-amylase: CHLRE_08g362450v5, CHLRE_08g384750v5, CHLRE_08g385500v5; beta-amylase: CHLRE_06g270350v5, CHLRE_06g307150v5.
* Sucrose => D-Glucose + D-Fructose. Sucrose + H2O <=> D-Fructose + D-Glucose (R00801, EC 3.2.1.20, 3.2.1.26). Catalysed by alpha-glucosidase: CHLRE_03g194700v5; beta-fructofuranosidase: CHLRE_12g488000v5.
* D-Fructose => D-Fructose 6-phosphate. ATP + D-Fructose <=> ADP + D-Fructose 6-phosphate (R00760, EC 2.7.1.1). Catalysed by hexokinase: CHLRE_02g117500v5.
* Sucrose 6-phosphate => D-Fructose + D-Glucose 6-phosphate. Sucrose 6-phosphate + H2O <=> D-Fructose + D-Glucose 6-phosphate (R03921, EC 3.2.1.26). Catalysed by beta-fructofuranosidase: CHLRE_12g488000v5.
* UDP-glucose => 1,3-beta-D-Glucan. UDP-glucose + 1,3-beta-D-Glucan <=> UDP + 1,3-beta-D-Glucan (R03118, EC 2.4.1.34). Catalysed by 1,3-beta-glucan synthase: CHLRE_03g183700v5, CHLRE_03g185000v5, CHLRE_03g185350v5, CHLRE_03g198200v5, CHLRE_06g302050v5, CHLRE_13g574900v5.

The pathway described above: Starch and sucrose metabolism - Chlamydomonas reinhardtii
KEGG pathway cre00500
Class: Metabolism > Carbohydrate metabolism

## Modules complete in this genome
* Glycogen biosynthesis, glucose-1P => glycogen/starch (M00854)
